MapMan bin: RNA biosynthesis > transcriptional regulation > transcription factor (CAMTA)
Species: Olea europaea
Database: MapMan bin assignment (PLAZA 5.0)
Identifier: 15.5.26
Parent bin: RNA biosynthesis > transcriptional regulation

Genes assigned to this bin (13):
Oeu001794.2 Oeu002408.1 Oeu002409.2 Oeu004461.1 Oeu016483.1 Oeu019230.1 Oeu029004.1 Oeu035475.1 Oeu036983.1 Oeu042185.2 Oeu049145.2 Oeu056612.1 Oeu056668.1
